UMP biosynthesis via de novo pathway in Saccharopolyspora elongata

Class: Pyrimidine metabolism. Proteins placed by automatic annotation (unreviewed entries).

Sub-pathway: (S)-dihydroorotate from bicarbonate
Step 1 of 3: carbamoyl-phosphate synthase (glutamine-hydrolyzing) (EC 6.3.5.5); glutaminase (EC 3.5.1.2). Genes: carA (E1288_38925, A0A4R4Y1W7)
  hydrogencarbonate + L-glutamine + 2 ATP + H2O = carbamoyl phosphate + L-glutamate + 2 ADP + phosphate + 2 H(+) [RHEA:18633]
  L-glutamine + H2O = L-glutamate + NH4(+) [RHEA:15889]
Step 1 of 3: carbamoyl-phosphate synthase (glutamine-hydrolyzing) (EC 6.3.5.5); carbamoyl-phosphate synthase (ammonia) (EC 6.3.4.16). Genes: carB (E1288_38930, A0A4R4Y5Q3)
  hydrogencarbonate + L-glutamine + 2 ATP + H2O = carbamoyl phosphate + L-glutamate + 2 ADP + phosphate + 2 H(+) [RHEA:18633]
  hydrogencarbonate + NH4(+) + 2 ATP = carbamoyl phosphate + 2 ADP + phosphate + 2 H(+) [RHEA:18029]
Step 2 of 3: aspartate carbamoyltransferase (EC 2.1.3.2). Genes: pyrB (E1288_38910, A0A4R4Y1U6)
  carbamoyl phosphate + L-aspartate = N-carbamoyl-L-aspartate + phosphate + H(+) [RHEA:20013]
Step 3 of 3: dihydroorotase (EC 3.5.2.3). Genes: pyrC (E1288_38915, A0A4R4Y465)
  (S)-dihydroorotate + H2O = N-carbamoyl-L-aspartate + H(+) [RHEA:24296]

Sub-pathway: UMP from orotate
Step 1 of 2: orotate phosphoribosyltransferase (EC 2.4.2.10). Genes: pyrE (E1288_06045, A0A4R4Z982)
  orotidine 5'-phosphate + diphosphate = orotate + 5-phospho-alpha-D-ribose 1-diphosphate [RHEA:10380]
Step 2 of 2: orotidine-5'-phosphate decarboxylase (EC 4.1.1.23). Genes: pyrF (E1288_38935, A0A4R4Y2F5)
  orotidine 5'-phosphate + H(+) = UMP + CO2 [RHEA:11596]

Not placed at a step:
Other members. Genes: E1288_31185 (A0A4R4YBB5)
